A KEGG organism pathway
Organism: Candidatus Arsenophonus lipoptenae (Prokaryotes > Bacteria > Enterobacteria > Arsenophonus)
Projected from a reference pathway through KEGG orthologs, so not all of it need apply to this organism.
Only part of this genome's gene assignments is listed here.

## Genes
ligA (AUT07_00033): DNA ligase [K01972; EC 6.5.1.2]
polA (AUT07_00195): DNA polymerase I [K02335; EC 2.7.7.7]
uvrD (AUT07_00595): DNA helicase II [K03657; EC 5.6.2.4]

This pathway is Nucleotide excision repair - Candidatus Arsenophonus lipoptenae.
KEGG pathway asy03420
Class: Genetic Information Processing > Replication and repair
